Organism: Microstroma glucosiphilum. Proteins placed by automatic annotation (unreviewed entries).

Sub-pathway: sirohydrochlorin from precorrin-2
Step 1 of 1: precorrin-2 dehydrogenase (EC 1.3.1.76). Genes: BCV69DRAFT_285550 (A0A316TXG6)
  precorrin-2 + NAD(+) = sirohydrochlorin + NADH + 2 H(+) [RHEA:15613]

Pathway: siroheme biosynthesis (porphyrin-containing compound metabolism) in Microstroma glucosiphilum.
